Lipid A biosynthesis in Gallibacterium anatis UMN179

Genome GCF_000209675.1 (Gammaproteobacteria); 9 of 9 orthologous groups present.

- LpxA, Acyl-[acyl carrier protein]--UDP-N-acetylglucosamine O-acyltransferase (COG1043; EC 2.3.1.129): UMN179_RS09470 (WP_013746661.1, 262 aa)
- LpxC, UDP-3-O-acyl-N-acetylglucosamine deacetylase (COG0774; EC 3.5.1.108): UMN179_RS02315 (WP_039090023.1, 305 aa)
- LpxD, UDP-3-O-[3-hydroxymyristoyl] glucosamine N-acyltransferase (COG1044; EC 2.3.1.191): UMN179_RS09460 (WP_013746659.1, 344 aa)
- LpxB, Lipid A disaccharide synthetase (COG0763; EC 2.4.1.182): UMN179_RS09475 (WP_013746662.1, 396 aa)
- LpxK, Tetraacyldisaccharide-1-P 4'-kinase (Lipid A 4'-kinase) (COG1663; EC 2.7.1.130): UMN179_RS03355 (WP_013745482.1, 325 aa)
- KdsA, 3-deoxy-D-manno-octulosonic acid (KDO) 8-phosphate synthase (COG2877; EC 2.5.1.55): UMN179_RS11170 (WP_013746990.1, 284 aa)
- KdsB, CMP-2-keto-3-deoxyoctulosonic acid synthetase (COG1212; EC 2.7.7.38): UMN179_RS03345 (WP_013745480.1, 258 aa)
- KdtA, 3-deoxy-D-manno-octulosonic-acid transferase (COG1519; EC 2.4.99.12;EC 2.4.99.13): UMN179_RS07640 (WP_013746292.1, 424 aa)
- LpxP, Palmitoleoyl-ACP: Kdo2-lipid-IV acyltransferase (COG1560; EC 2.3.1.242): UMN179_RS00840 (WP_013744993.1, 308 aa), UMN179_RS10135 (WP_013746781.1, 316 aa)
